XMP biosynthesis via de novo pathway in Scrofimicrobium canadense

Class: Purine metabolism. Proteins placed by automatic annotation (unreviewed entries).

Sub-pathway: XMP from IMP
Step 1 of 1: IMP dehydrogenase (EC 1.1.1.205). Genes: guaB (FYJ24_03075, A0A6N7W389)
  IMP + NAD(+) + H2O = XMP + NADH + H(+) [RHEA:11708]
